D-ribose degradation in Cellulosimicrobium funkei

Class: Carbohydrate metabolism. Proteins placed by automatic annotation (unreviewed entries).

Sub-pathway: D-ribose 5-phosphate from beta-D-ribopyranose
Step 2 of 2: ribokinase (EC 2.7.1.15). Genes: rbsK (SAMN05518682_1333, A0A1N6Q4Q4), rbsK (SAMN05518682_1803, A0A1N6RB42)
  D-ribose + ATP = D-ribose 5-phosphate + ADP + H(+) [RHEA:13697]
